L-isoleucine biosynthesis V in Roseitalea porphyridii
Subsystem of Roseitalea-porphyridii (paromita98/RECONSTRUCTION-OF-GENOME-SCALE-METABOLIC-MODEL), a genome-scale metabolic model of Roseitalea porphyridii. It holds 7 reactions and 7 genes.

1. Acetate:CoA ligase (AMP-forming) (rxn00175_c0), EC 6.2.1.1
   ATP + CoA + Acetate => PPi + H+ + AMP + Acetyl-CoA  (cytosol)
   Genes: NZ_CP036532_1_2093481_2091910 or NZ_CP036532_1_2948522_2946663 or NZ_CP036532_1_3202828_3204399 or NZ_CP036532_1_3355159_3353516 or NZ_CP036532_1_3465221_3463275 or NZ_CP036532_1_515787_517742

2. ATP:acetate adenylyltransferase (rxn00226_c0), EC 6.2.1.1
   ATP + Acetate => PPi + Acetyl adenylate  (cytosol)
   Genes: NZ_CP036532_1_2093481_2091910 or NZ_CP036532_1_2948522_2946663 or NZ_CP036532_1_3202828_3204399 or NZ_CP036532_1_3355159_3353516 or NZ_CP036532_1_3465221_3463275 or NZ_CP036532_1_515787_517742

3. acetyl adenylate:CoA acetyltransferase (rxn00176_c0), EC 6.2.1.1
   CoA + Acetyl adenylate => H+ + AMP + Acetyl-CoA  (cytosol)
   Genes: NZ_CP036532_1_2093481_2091910 or NZ_CP036532_1_2948522_2946663 or NZ_CP036532_1_3202828_3204399 or NZ_CP036532_1_3355159_3353516 or NZ_CP036532_1_3465221_3463275 or NZ_CP036532_1_515787_517742

4. L-Leucine:2-oxoglutarate aminotransferase (rxn00806_c0), EC 2.6.1.42
   2-Oxoglutarate + L-Leucine <=> L-Glutamate + 4MOP  (cytosol)
   Genes: NZ_CP036532_1_2808975_2808109

5. L-Valine:2-oxoglutarate aminotransferase (rxn00903_c0), EC 2.6.1.42
   2-Oxoglutarate + L-Valine <=> L-Glutamate + 3-Methyl-2-oxobutanoate  (cytosol)
   Genes: NZ_CP036532_1_2808975_2808109

6. L-Isoleucine:2-oxoglutarate aminotransferase (rxn01575_c0), EC 2.6.1.42
   2-Oxoglutarate + L-Isoleucine <=> L-Glutamate + 3MOP  (cytosol)
   Genes: NZ_CP036532_1_2808975_2808109

7. 2-oxobutanoate:ferredoxin 2-oxidoreductase (CoA-propionylating) (rxn05940_c0), EC 1.2.7.1, 1.2.7.2
   CoA + 2-Oxobutyrate + 2 Oxidizedferredoxin => H+ + CO2 + Propionyl-CoA + 2 Reducedferredoxin  (cytosol)